PpGpp biosynthesis in Streptomyces lincolnensis

Class: Purine metabolism. Proteins placed by automatic annotation (unreviewed entries).

Sub-pathway: ppGpp from GTP
Step 1 of 2: GTP diphosphokinase (EC 2.7.6.5). Genes: SLINC_1698 (A0A1B1M690)
  GTP + ATP = guanosine 3'-diphosphate 5'-triphosphate + AMP [RHEA:22088]
